9541 (GEMsforTrophicLevels): Glycosphingolipid metabolism
Organism: Macaca fascicularis
25 reactions and 71 genes.

1. HMR_0787, EC 3.2.1.45
   glucosylceramide pool + H2O -> ceramide pool + glucose  (lysosome)
   Genes: GBA1 or ENSMFAG00000054453

2. HMR_0794, EC 3.1.6.2
   dehydroepiandrosterone sulfate + H2O -> dehydroepiandrosterone + H+ + sulfate  (cytosol)
   Genes: STS

3. HMR_0797, EC 3.1.4.12
   H2O + SM pool -> ceramide pool + H+ + phosphocholine  (lysosome)
   Genes: ENPP7 or SMPD3 or SMPD2 or SMPD4

4. Beta-N-Acetylhexosaminidase, EC 3.2.1.52
   globoside + H2O -> globotriaosylceramide + N-acetylgalactosamine  (lysosome)
   Genes: HEXB or HEXA or HEXD

5. HMR_0804, EC 3.2.1.52
   globotriaosylceramide + H2O -> galactose + LacCer pool  (lysosome)
   Genes: HEXB or HEXA or HEXD

6. HMR_0832, EC 3.2.1.23
   GM1 + H2O -> galactose + GM2  (lysosome)
   Genes: GLB1L and GLB1 and LCT and TMPPE

7. HMR 0835
   GM2 + GM2A -> GM2A-GM2  (lysosome)
   Genes: GM2A

8. Beta-N-Acetylhexosaminidase, EC 3.2.1.52
   GM2A-GM2 + H2O -> GM2A + GM3 + N-acetylgalactosamine  (lysosome)
   Genes: HEXB or HEXA or HEXD

9. HMR_0826, EC 3.2.1.18
   GM3 + H2O -> LacCer pool + N-acetylneuraminate  (lysosome)
   Genes: NEU4 or NEU3 or NEU2 or NEU1

10. HMR_0834, EC 3.2.1.18
   H2O + GM4 -> D-galactosyl-N-acylsphingosine + H+ + N-acetylneuraminate  (lysosome)
   Genes: NEU4 or TICRR or NEU3 or NEU2 or NEU1

11. HMR_0792, EC 2.8.2.11
   D-galactosyl-N-acylsphingosine + PAPS -> H+ + PAP + sulfatide  (lysosome)
   Genes: GAL3ST1

12. HMR_0790, EC 3.1.6.8
   H2O + sulfatide -> D-galactosyl-N-acylsphingosine + H+ + sulfate  (lysosome)
   Genes: ARSL or ARSA or ARSD

13. Galactosylceramidase, EC 3.2.1.46
   D-galactosyl-N-acylsphingosine + H2O -> ceramide pool + glucose  (lysosome)
   Genes: GALC

14. HMR_0914, EC 3.2.1.46
   H2O + psychosine -> galactose + sphingosine  (lysosome)
   Genes: GALC
   Evidence: PMID 8281145

15. HMR_0915, EC 2.8.2.11
   PAPS + psychosine <-> H+ + PAP + psychosine sulfate  (cytosol)
   Genes: GAL3ST1
   Evidence: PMID 1330860

16. HMR_0919, EC 2.4.1.45
   ceramide pool + UDP-galactose -> D-galactosyl-N-acylsphingosine + H+ + UDP  (cytosol)
   Genes: UGT8
   Evidence: PMID 9125199, 423891

17. HMR_0924, EC 2.4.1.-
   D-galactosyl-N-acylsphingosine + UDP-galactose -> digalactosylceramide + H+ + UDP  (cytosol)
   Genes: POMGNT1 or B3GALT5 or POFUT3 or B3GALNT2 or B4GALNT3 or OGT or B4GALT1 or B4GALNT2 or B4GALT4 or PIGV or FUT9 or B3GALT1 or B3GNT5 or POGLUT1 or B3GNT8 or B3GNT2 or B3GALT2 or FUT7 or B3GNT4 or ALG1 or B4GALT6 or B3GNT7 or UGGT1 or ENSMFAG00000034437 or STT3A or MGAT4D or B4GALT5 or MGAT5B or PIGB or B4GALNT4 or B4GALT7 or GLT6D1 or GALNT7 or STT3B or B3GLCT or PIGZ or LOC102125955 or B4GALT2 or B4GALT3 or UGGT2 or GLT8D1 or GALNTL5 or GLT8D2 or B3GNT9 or PIGM
   Evidence: PMID 7930586

18. HMR_0920, EC 2.4.1.45
   ceramide pool + UDP-galactose -> D-galactosyl-N-acylsphingosine + H+ + UDP  (Golgi apparatus)
   Genes: UGT8
   Evidence: PMID 9125199, 423891

19. HMR_0925, EC 2.4.1.-
   D-galactosyl-N-acylsphingosine + UDP-galactose -> digalactosylceramide + H+ + UDP  (Golgi apparatus)
   Genes: POMGNT1 or B3GALT5 or POFUT3 or B3GALNT2 or B4GALNT3 or OGT or B4GALT1 or B4GALNT2 or B4GALT4 or PIGV or FUT9 or B3GALT1 or B3GNT5 or POGLUT1 or B3GNT8 or B3GNT2 or B3GALT2 or FUT7 or B3GNT4 or ALG1 or B4GALT6 or B3GNT7 or UGGT1 or ENSMFAG00000034437 or STT3A or MGAT4D or B4GALT5 or MGAT5B or PIGB or B4GALNT4 or B4GALT7 or GLT6D1 or GALNT7 or STT3B or B3GLCT or PIGZ or LOC102125955 or B4GALT2 or B4GALT3 or UGGT2 or GLT8D1 or GALNTL5 or GLT8D2 or B3GNT9 or PIGM
   Evidence: PMID 7930586

20. HMR_0921, EC 2.4.1.45
   ceramide pool + UDP-galactose -> D-galactosyl-N-acylsphingosine + H+ + UDP  (endoplasmic reticulum)
   Genes: UGT8
   Evidence: PMID 9125199, 423891

21. HMR_0926, EC 2.4.1.-
   glucosylceramide pool + UDP-galactose -> H+ + LacCer pool + UDP  (cytosol)
   Genes: POMGNT1 or B3GALT5 or POFUT3 or B3GALNT2 or B4GALNT3 or OGT or B4GALT1 or B4GALNT2 or B4GALT4 or PIGV or FUT9 or B3GALT1 or B3GNT5 or POGLUT1 or B3GNT8 or B3GNT2 or B3GALT2 or FUT7 or B3GNT4 or ALG1 or B4GALT6 or B3GNT7 or UGGT1 or ENSMFAG00000034437 or STT3A or MGAT4D or B4GALT5 or MGAT5B or PIGB or B4GALNT4 or B4GALT7 or GLT6D1 or GALNT7 or STT3B or B3GLCT or PIGZ or LOC102125955 or B4GALT2 or B4GALT3 or UGGT2 or GLT8D1 or GALNTL5 or GLT8D2 or B3GNT9 or PIGM
   Evidence: PMID 11172001

22. N-Acylsphingosine Galactosyltransferase, EC 2.4.1.47
   UDP-galactose + ceramide pool -> H+ + UDP + D-galactosyl-N-acylsphingosine  (extracellular)
   Evidence: PMID 423891, 9125199

23. N-Acylsphingosine Galactosyltransferase, EC 2.4.1.47
   UDP-galactose + ceramide pool -> H+ + UDP + D-galactosyl-N-acylsphingosine  (nucleus)
   Evidence: PMID 423891, 9125199

24. Galactosylceramide Sulfotransferase, EC 2.8.2.11
   PAPS + psychosine -> H+ + PAP + psychosine sulfate  (Golgi apparatus)
   Genes: GAL3ST1
   Evidence: PMID 1330860

25. Galactosylceramide Sulfotransferase, EC 2.8.2.11
   PAPS + Galactosyl Glucosyl Ceramide -> PAP + lactosylceramide sulfate  (Golgi apparatus)
   Genes: GAL3ST1
   Evidence: PMID 1330860